Pantothenate and CoA biosynthesis - Streptomyces vietnamensis
KEGG pathway svt00770
Organism: Streptomyces vietnamensis (Prokaryotes > Bacteria > Actinomycetota > Streptomyces)
Genes are placed on KEGG's reference pathway by orthology. The organism may not use every step.
Class: Metabolism > Metabolism of cofactors and vitamins

Pantothenate biosynthesis, valine/L-aspartate => pantothenate (module M00119, complete in this genome)
Step 1: L-Valine <=> 3-Methyl-2-oxobutanoic acid. L-Valine + 2-Oxoglutarate <=> 3-Methyl-2-oxobutanoic acid + L-Glutamate (R01214, EC 2.6.1.42). Catalysed by branched-chain amino acid aminotransferase: SVTN_07095, SVTN_15840, SVTN_22075, SVTN_26755.
Step 2: 3-Methyl-2-oxobutanoic acid => 2-Dehydropantoate. 5,10-Methylenetetrahydrofolate + 3-Methyl-2-oxobutanoic acid + H2O <=> Tetrahydrofolate + 2-Dehydropantoate (R01226, EC 2.1.2.11). Catalysed by 3-methyl-2-oxobutanoate hydroxymethyltransferase: SVTN_11005.
Step 3: 2-Dehydropantoate <=> (R)-Pantoate. (R)-Pantoate + NADP+ <=> 2-Dehydropantoate + NADPH + H+ (R02472, EC 1.1.1.169). Catalysed by 2-dehydropantoate 2-reductase: SVTN_32910.
Step 4: New starting compound: L-Aspartate => beta-Alanine. L-Aspartate <=> beta-Alanine + CO2 (R00489, EC 4.1.1.11). Catalysed by aspartate 1-decarboxylase: SVTN_03405, SVTN_33180.
Step 5: (R)-Pantoate + beta-Alanine => Pantothenate. ATP + (R)-Pantoate + beta-Alanine <=> AMP + Diphosphate + Pantothenate (R02473, EC 6.3.2.1). Catalysed by pantoate--beta-alanine ligase: SVTN_16825.

Coenzyme A biosynthesis, pantothenate => CoA (module M00120, complete in this genome)
Step 1: Pantothenate => D-4'-Phosphopantothenate. ATP + Pantothenate <=> ADP + D-4'-Phosphopantothenate (R03018, EC 2.7.1.33). Catalysed by type III pantothenate kinase: SVTN_16810.
Step 2: D-4'-Phosphopantothenate => (R)-4'-Phosphopantothenoyl-L-cysteine. CTP + D-4'-Phosphopantothenate + L-Cysteine <=> CMP + Diphosphate + (R)-4'-Phosphopantothenoyl-L-cysteine (R04231, EC 6.3.2.5). Catalysed by phosphopantothenoylcysteine decarboxylase / phosphopantothenate---cysteine ligase: SVTN_06740.
Step 3: (R)-4'-Phosphopantothenoyl-L-cysteine => Pantetheine 4'-phosphate. (R)-4'-Phosphopantothenoyl-L-cysteine <=> Pantetheine 4'-phosphate + CO2 (R03269, EC 4.1.1.36). Catalysed by phosphopantothenoylcysteine decarboxylase / phosphopantothenate---cysteine ligase: SVTN_06740.
Step 4: Pantetheine 4'-phosphate <=> Dephospho-CoA. ATP + Pantetheine 4'-phosphate <=> Diphosphate + Dephospho-CoA (R03035, EC 2.7.7.3). Catalysed by pantetheine-phosphate adenylyltransferase: SVTN_27050.
Step 5: Dephospho-CoA => CoA. ATP + Dephospho-CoA <=> ADP + CoA (R00130, EC 2.7.1.24). Catalysed by dephospho-CoA kinase: SVTN_09565.

Further reactions
- 3-Aminopropanal => beta-Alanine. 3-Aminopropanal + NAD+ + H2O <=> beta-Alanine + NADH + H+ (R00904, EC 1.2.1.3). Catalysed by aldehyde dehydrogenase (NAD+): SVTN_08080, SVTN_11435, SVTN_17010, SVTN_23795, SVTN_35995.
- CoA + Apo-[acyl-carrier protein] => Acyl-carrier protein + Adenosine 3',5'-bisphosphate. CoA + Apo-[acyl-carrier protein] <=> Adenosine 3',5'-bisphosphate + Acyl-carrier protein (R01625, EC 2.7.8.7, 2.7.8.-). Catalysed by holo-[acyl-carrier protein] synthase: SVTN_21115, SVTN_23020; 4'-phosphopantetheinyl transferase: SVTN_01930, SVTN_03505, SVTN_03565, SVTN_28640.
- Pyruvate => (S)-2-Acetolactate. (S)-2-Acetolactate + CO2 <=> 2 Pyruvate (R00226, EC 2.2.1.6). Catalysed by acetolactate synthase I/II/III large subunit: SVTN_13665, SVTN_26665; acetolactate synthase I/III small subunit: SVTN_26670.
- (S)-2-Acetolactate => (R)-2,3-Dihydroxy-3-methylbutanoate. (R)-2,3-Dihydroxy-3-methylbutanoate + NADP+ <=> (S)-2-Acetolactate + NADPH + H+ (R04439, EC 1.1.1.86). Catalysed by ketol-acid reductoisomerase: SVTN_26675.
- (R)-2,3-Dihydroxy-3-methylbutanoate => 3-Methyl-2-oxobutanoic acid. (R)-2,3-Dihydroxy-3-methylbutanoate <=> 3-Methyl-2-oxobutanoic acid + H2O (R04441, EC 4.2.1.9). Catalysed by dihydroxy-acid dehydratase: SVTN_16680.
- 5,6-Dihydrouracil => 3-Ureidopropionate. 5,6-Dihydrouracil + H2O <=> 3-Ureidopropionate (R02269, EC 3.5.2.2). Catalysed by dihydropyrimidinase: SVTN_30625.
- 3-Ureidopropionate => beta-Alanine. 3-Ureidopropionate + H2O <=> beta-Alanine + CO2 + Ammonia (R00905, EC 3.5.1.6). Catalysed by beta-ureidopropionase: SVTN_30615; beta-ureidopropionase / N-carbamoyl-L-amino-acid hydrolase: SVTN_14990.
- Pantetheine => Pantetheine 4'-phosphate. ATP + Pantetheine <=> ADP + Pantetheine 4'-phosphate (R02971, EC 2.7.1.33). Catalysed by type III pantothenate kinase: SVTN_16810.
- N-((R)-Pantothenoyl)-L-cysteine => (R)-4'-Phosphopantothenoyl-L-cysteine. ATP + N-((R)-Pantothenoyl)-L-cysteine <=> ADP + (R)-4'-Phosphopantothenoyl-L-cysteine (R04391, EC 2.7.1.33). Catalysed by type III pantothenate kinase: SVTN_16810.

Modules complete in this genome
- Valine/isoleucine biosynthesis, pyruvate => valine / 2-oxobutanoate => isoleucine (M00019)
- Pantothenate biosynthesis, valine/L-aspartate => pantothenate (M00119)
- Coenzyme A biosynthesis, pantothenate => CoA (M00120)
